Organism: Castanea mollissima
Source: PlantRegMap (part 6 of 17)

Genes with the motif in their promoter, continued:
g30402, g30404, g30411, g30417, g30420, g30423, g30428, g30431, g30434, g30436, g30438, g30443, g30462, g30466, g30474, g30479, g30489, g30494, g30497, g30498, g305, g30500, g30504, g30507, g30508,
g30509, g3052, g30527, g3053, g30535, g30536, g30537, g30554, g30558, g30560, g30561, g30566, g3057, g30573, g30577, g30578, g30579, g3058, g30585, g30586, g30590, g30600, g30601, g30603, g30606,
g3061, g30616, g30618, g30619, g30620, g30628, g30631, g3064, g30641, g30648, g30650, g30655, g30657, g3066, g30667, g30669, g30671, g30689, g30691, g30697, g30699, g30700, g30702, g30704, g30705,
g30706, g30707, g30710, g30711, g30712, g30718, g30719, g3072, g30728, g30730, g30746, g30748, g30755, g30761, g30763, g30767, g30776, g30777, g30778, g30781, g30786, g3080, g30801, g30803, g30808,
g3081, g30812, g30817, g3082, g30831, g30839, g3085, g30853, g30854, g3086, g30861, g30865, g30868, g30871, g30874, g30877, g30879, g30880, g30881, g30884, g30890, g30895, g30909, g30916, g30922,
g30928, g3093, g30931, g30934, g30938, g30939, g30940, g30955, g30959, g30973, g30975, g30976, g30980, g30983, g30987, g30989, g30990, g30994, g30996, g31, g310, g31000, g31002, g31003, g3101,
g31012, g31014, g31016, g31017, g31022, g31023, g31024, g31030, g31040, g31041, g31043, g3105, g31051, g31055, g31057, g31058, g31063, g31065, g31068, g31069, g31073, g31080, g31086, g31089, g3109,
g31090, g31092, g31112, g31116, g31121, g31127, g31130, g31137, g3114, g31144, g31148, g31153, g31158, g31160, g31171, g31172, g31179, g31180, g31182, g31184, g31193, g3120, g3121, g31213, g31214,
g3122, g31222, g31227, g3123, g31231, g31234, g31256, g31257, g31258, g31260, g31265, g31266, g31267, g31285, g31288, g31291, g31297, g31306, g31322, g31328, g31329, g31330, g31338, g3134, g31343,
g31349, g3135, g3136, g31363, g31365, g31381, g31382, g31383, g3139, g31390, g31391, g31394, g31398, g31399, g31401, g31408, g31417, g3142, g31421, g31425, g31446, g31454, g31459, g31468, g31472,
g31476, g31491, g31501, g31509, g3152, g31522, g31530, g31534, g31543, g31553, g31558, g31567, g31568, g31578, g31584, g31589, g31599, g31600, g31601, g3161, g31622, g31623, g31635, g31636, g31641,
g31648, g31652, g31658, g31660, g31666, g31669, g31670, g31673, g31680, g31694, g317, g31706, g31710, g31712, g31721, g31722, g31723, g31724, g31727, g31730, g31731, g31733, g31734, g31736, g31738,
g3174, g31742, g31748, g31753, g31754, g31756, g31757, g31760, g31765, g31768, g31772, g31773, g31774, g31785, g31789, g31790, g31793, g31794, g31797, g318, g31804, g31805, g31824, g31825, g31831,
g31832, g31839, g31844, g31845, g31865, g31867, g31868, g31876, g3188, g31880, g31881, g31883, g31889, g31895, g31898, g319, g31906, g31907, g31908, g31912, g31922, g31931, g31932, g31934, g31935,
g31942, g31945, g3195, g31961, g31967, g31970, g31974, g31975, g31976, g31987, g31999, g32009, g32013, g32017, g32019, g32024, g32025, g32028, g32029, g3203, g32033, g32034, g32040, g32053, g32055,
g32058, g32060, g32063, g32065, g32076, g32077, g3208, g32082, g32084, g32085, g32088, g32089, g32090, g3210, g32103, g32104, g32109, g32127, g32133, g32135, g32139, g32141, g32142, g32144, g32150,
g32153, g32157, g3216, g32160, g32163, g32166, g32168, g32170, g3218, g32184, g32188, g32191, g3220, g32204, g32206, g32207, g32209, g32210, g32216, g32219, g32225, g32229, g32230, g32237, g32238,
g32240, g32258, g32262, g32267, g3227, g32272, g32274, g32287, g3229, g32292, g32293, g32306, g32311, g32324, g32329, g32340, g32348, g32365, g32367, g32371, g32377, g32379, g32392, g32393, g32397,
g324, g32412, g32413, g32420, g32422, g32428, g32439, g32447, g32449, g32451, g32455, g32477, g32483, g32486, g32487, g3249, g32492, g32494, g32499, g32502, g32505, g32507, g3251, g32530, g32533,
g32535, g3254, g32542, g32544, g32545, g32546, g32556, g3257, g32570, g32571, g3258, g32585, g32589, g32592, g32601, g32609, g32616, g3262, g32622, g32626, g32627, g32629, g32634, g32636, g3264,
g3265, g32651, g32653, g32660, g32661, g32664, g32666, g3267, g32676, g32677, g32678, g3268, g32682, g32684, g32687, g32688, g32690, g32698, g3270, g32704, g32705, g32706, g32707, g32708, g3271,
g32715, g32716, g32718, g32719, g32732, g32737, g32738, g32746, g32750, g32766, g32768, g32777, g32778, g3278, g32781, g32783, g32790, g32793, g328, g32802, g32806, g32807, g32809, g32813, g32817,
g32820, g32823, g32824, g32839, g3284, g32841, g32842, g32843, g32844, g32860, g32865, g3287, g32870, g32876, g32878, g32884, g32885, g32886, g32887, g32895, g329, g32911, g32912, g32913, g32926,
g32937, g32939, g32948, g32954, g32974, g32975, g32979, g32982, g32987, g32992, g32993, g32995, g32996, g33000, g33001, g33003, g33004, g3302, g33020, g33022, g33024, g33027, g33033, g33034, g33037,
g33044, g33045, g33058, g33059, g33061, g33063, g33067, g3307, g33071, g3308, g33083, g33087, g33090, g33095, g33099, g331, g33101, g33106, g33109, g3311, g33120, g33144, g33147, g33150, g33157,
g3316, g3317, g33170, g33174, g33177, g33178, g33181, g33182, g33186, g33189, g33192, g33194, g33196, g33203, g33205, g33216, g33222, g33223, g33231, g33233, g33234, g33236, g33237, g33238, g33242,
g33244, g33247, g33251, g33260, g33263, g33264, g33266, g33267, g33283, g33288, g33290, g33293, g33295, g33296, g333, g33321, g33330, g33331, g33339, g33344, g33352, g33356, g33359, g3336, g33364,
g33369, g33370, g33377, g3338, g33380, g33387, g33390, g334, g33401, g33402, g3342, g33424, g33425, g33427, g33434, g33436, g33446, g33447, g3345, g33450, g33452, g33454, g33455, g33463, g33465,
g33474, g33484, g33488, g3349, g33492, g33497, g33500, g33502, g33506, g33516, g33520, g33523, g33525, g33528, g33531, g33533, g33547, g33548, g33549, g33556, g33557, g33559, g3357, g33573, g33574,
g33586, g33592, g33594, g33595, g33596, g33598, g336, g33602, g33615, g33635, g33639, g3364, g33640, g33645, g33646, g33652, g33653, g33654, g33658, g33672, g33673, g33678, g3368, g33680, g33684,
g33691, g33695, g33696, g33702, g33705, g33708, g33711, g33713, g33716, g3372, g33720, g33723, g33728, g33730, g33731, g33737, g33738, g33747, g3376, g33761, g33765, g33772, g33773, g33776, g33777,
g33784, g33785, g33788, g338, g33801, g33807, g33808, g33809, g33812, g33827, g3383, g33836, g3384, g33841, g33843, g33845, g33854, g33869, g33883, g33888, g33889, g33890, g33891, g33896, g33897,
g339, g33903, g33904, g33909, g33910, g33912, g3392, g33920, g33921, g33922, g33929, g33935, g33941, g33949, g33950, g33955, g33961, g33962, g33965, g33975, g33976, g33979, g33981, g33986, g33995,
g34024, g34028, g34030, g34031, g34049, g34053, g34055, g3406, g34060, g34062, g34064, g34070, g34075, g34076, g34090, g34099, g34105, g34106, g34112, g34114, g34119, g3412, g34125, g34130, g34134,
g34140, g34145, g34148, g34158, g34165, g34171, g34177, g34178, g34189, g34199, g34214, g34216, g3422, g34224, g34233, g34240, g34241, g34246, g34249, g34263, g34266, g34268, g34270, g34272, g34274,
g34277, g34280, g34281, g34290, g34298, g34306, g34317, g34322, g34326, g34330, g34337, g34338, g3434, g34345, g34349, g34351, g34355, g34356, g34361, g34366, g34367, g34375, g34381, g34387, g3439,
g34391, g344, g3440, g34404, g34418, g34422, g34428, g34430, g34433, g34435, g34436, g34438, g34439, g34446, g34457, g34458, g3446, g34461, g34468, g34469, g34480, g34487, g34488, g34490, g34499,
g34500, g34501, g34504, g34515, g34524, g34527, g34536, g34537, g34539, g3454, g34540, g34545, g34552, g34554, g34556, g34561, g34576, g34579, g34588, g3459, g34593, g34596, g34601, g34603, g3461,
g34612, g34614, g34619, g34626, g34632, g34633, g34635, g34637, g34644, g34645, g34647, g34648, g34650, g34652, g34653, g34654, g34661, g34662, g34667, g34675, g34676, g34681, g34684, g34689, g34693,
g34702, g34703, g3471, g34720, g34722, g34725, g34727, g34729, g34731, g34734, g34736, g34742, g34754, g34765, g34774, g3478, g34784, g34785, g34790, g34799, g3480, g34801, g34809, g34810, g3482,
g34821, g34825, g34827, g34838, g34842, g34846, g34850, g34852, g34853, g3486, g34866, g34867, g34889, g34890, g34891, g3490, g34901, g34903, g34905, g3491, g34910, g34915, g34923, g34938, g34942,
g34947, g34950, g34959, g34964, g34972, g34977, g34978, g34985, g34989, g34992, g34997, g34999, g35002, g35013, g35018, g35024, g35028, g35029, g35034, g35044, g35050, g35054, g35057, g35058, g35060,
g35063, g35066, g35068, g35069, g35075, g35081, g35083, g35085, g351, g35103, g35116, g35121, g35122, g35123, g35126, g35128, g35138, g35139, g35140, g35141, g35144, g35148, g3515, g35152, g35155,
g35157, g35159, g35181, g35186, g35191, g35192, g35199, g35200, g35205, g35206, g35213, g35214, g35217, g35236, g35237, g35238, g35240, g35241, g35242, g35263, g35268, g35277, g35296, g35299, g3530,
g35314, g35316, g35319, g35321, g35327, g35328, g35329, g35333, g35334, g35335, g35337, g35341, g35342, g35343, g3535, g35354, g35356, g35360, g35364, g35366, g35368, g35369, g35379, g3538, g35385,
g35386, g35393, g35396, g35403, g35404, g35405, g35413, g35414, g3542, g35421, g35422, g35423, g35429, g35439, g35448, g3545, g35450, g35452, g35453, g35458, g35464, g35465, g3547, g35473, g35491,
g355, g35505, g35509, g35515, g35516, g35528, g35533, g35535, g35537, g35538, g35547, g35561, g35567, g35568, g35570, g35572, g35576, g35582, g35586, g35600, g35611, g35612, g35614, g35620, g35622,
g35624, g3563, g3564, g35652, g35656, g35657, g35662, g35664, g35670, g35672, g35685, g35687, g35692, g35693, g35700, g35703, g35705, g35707, g35708, g35719, g35724, g35739, g35742, g35743, g35745,
g35749, g35752, g35757, g35759, g3577, g35770, g35775, g35776, g35777, g35785, g35792, g35793, g35797, g35803, g35809, g35810, g35811, g35819, g3582, g35821, g35822, g35824, g35826, g35827, g35832,
g35837, g3584, g35844, g35845, g35856, g35859, g35864, g35867, g35868, g3587, g35875, g35879, g35895, g35898, g35899, g35901, g35903, g35904, g35913, g35927, g35929, g3593, g35933, g35938, g35940,
g35949, g35956, g35959, g35963, g35967, g35969, g35971, g35973, g35974, g35981, g35982, g35983, g35984, g35995, g35997, g36003, g36006, g36018, g36029, g36030, g36038, g36047, g36049, g36054, g36056,
g36065, g36066, g36074, g36075, g36080, g36082, g36086, g36090, g36099, g36107, g36115, g36116, g3612, g36132, g36133, g36134, g36136, g3614, g36140, g36143, g36148, g36159, g36165, g36167, g36170,
g36171, g36172, g36175, g36176, g36179, g36180, g36181, g36185, g36187, g36188, g36193, g3620, g36200, g36204, g3621, g36210, g36215, g36224, g36233, g36236, g36237, g3624, g36244, g36247, g36248,
g36250, g36264, g36268, g36269, g36284, g36292, g36293, g3630, g36314, g36319, g36327, g36339, g36340, g36343, g36358, g36359, g3636, g36368, g3637, g3638, g36380, g36387, g36388, g36403, g36405,
g36406, g36409, g36427, g36435, g36444, g36445, g36446, g3645, g36452, g36459, g36460, g36467, g36475, g36476, g36478, g36479, g36483, g36485, g36486, g36489, g3649, g36491, g36492, g36507, g36513,
g36537, g36538, g36553, g36555, g36556, g36560, g36561, g36565, g36567, g36571, g36573, g36582, g36583, g36589, g3659, g36602, g36606, g36609, g36616, g36618, g36620, g36622, g36629, g3663, g36631,
g36652, g36653, g36659, g36662, g36663, g36665, g36668, g36672, g36673, g36680, g3669, g36705, g36710, g36712, g36721, g36735, g36758, g36760, g36767, g36768, g36770, g36771, g36777, g36783, g36786,
g3679, g36798, g3680, g36805, g36808, g36809, g36812, g36813, g36816, g36831, g36833, g36837, g36841, g36842, g36844, g36845, g36848, g36853, g36855, g36868, g36877, g36879, g36881, g36884, g36886,
g36889, g36892, g36900, g36903, g36912, g36916, g36917, g36919, g36920, g36926, g36930, g36939, g3694, g36944, g3695, g36951, g36959, g36960, g36969, g36970, g36972, g36975, g36976, g3698, g36989,
g37001, g37006, g37016, g37021, g37023, g37025, g37030, g37031, g37032, g37034, g37037, g37052, g37054, g37058, g37069, g37081, g37083, g37084, g37086, g37094, g37097, g37099, g37102, g37106, g37107,
g37109, g37110, g3712, g37128, g37131, g37132, g37139, g37141, g37142, g37148, g3715, g37155, g37161, g37165, g37167, g37169, g37170, g3718, g37186, g37189, g37195, g37196, g37197, g3720, g37204,
g37207, g3721, g37211, g37223, g37224, g37228, g37229, g37232, g37235, g37238, g37248, g37252, g37257, g37264, g37278, g37282, g37284, g37286, g37288, g3729, g37293, g373, g3730, g37303, g37308,
g37310, g37315, g3732, g37325, g37337, g37341, g37346, g37347, g37351, g37354, g37357, g3736, g37361, g37370, g37372, g37380, g37391, g37395, g37400, g37409, g37411, g37413, g37414, g37420, g37423,
g37429, g37435, g37439, g37443, g37451, g37457, g37459, g37466, g37469, g37470, g37472, g37478, g37480, g37487, g3749, g37490, g375, g3750, g37501, g37513, g37536, g37539, g37540, g37545, g37546,
g3755, g37560, g37564, g37570, g37571, g37579, g37585, g37589, g37594, g37595, g37597, g37599, g37608, g37620, g37626, g37627, g37634, g37649, g37650, g37663, g37668, g37672, g37681, g37683, g37695,
g377, g37700, g37702, g37705, g37707, g3771, g37711, g37717, g37721, g37735, g37737, g37738, g37739, g3774, g37743, g37745, g37746, g37747, g37753, g37756, g37766, g37783, g37784, g37785, g37789,
g37797, g37805, g37807, g37808, g37817, g37819, g37827, g37838, g37841, g37842, g37844, g37848, g37852, g37860, g37867, g37868, g37877, g37883, g37886, g37894, g37896, g37900, g37921, g37922, g37927,
g3793, g37931, g37934, g37937, g3794, g37942, g37944, g37945, g37949, g37952, g37957, g37975, g37977, g37979, g37980, g37987, g37993, g37997, g37998, g380, g38015, g38020, g38032, g38035, g3804,
g38044, g38051, g38053, g38054, g38059, g38060, g38061, g38065, g38067, g38069, g38076, g38082, g38084, g38091, g38092, g38093, g3811, g38111, g38116, g38118, g38122, g38126, g38154, g38156, g38159,
g3816, g38160, g38163, g38168, g38171, g38175, g38178, g38180, g38184, g38190, g38195, g38196, g38201, g38208, g38210, g38211, g38216, g38238, g38240, g38242, g38245, g38248, g38250, g38253, g38254,
g38257, g3826, g38276, g38277, g38287, g38292, g38294, g38295, g38298, g38302, g38304, g38306, g38311, g38312, g38313, g38315, g38319, g3832, g38325, g38326, g38336, g3834, g38340, g38341, g38344,
g3835, g38351, g38352, g38364, g38373, g38374, g38379, g38385, g38393, g38395, g384, g38400, g38403, g38404, g38408, g3841, g38411, g38415, g38416, g38419, g38420, g38422, g38424, g38426, g38427,
g38429, g38434, g38435, g38448, g38458, g38459, g38470, g38473, g38477, g38478, g38485, g38488, g38489, g385, g38509, g38525, g38526, g38529, g3854, g38546, g38553, g38561, g38563, g38568, g3857,
g38570, g38572, g38576, g38584, g38586, g38589, g38590, g38592, g38594, g38601, g38604, g3862, g38623, g3864, g38644, g38645, g38656, g38659, g3866, g38667, g38676, g38678, g38679, g38683, g38684,
g38691, g38697, g38710, g38725, g38726, g38727, g38730, g38731, g38749, g38752, g38756, g38758, g3876, g38760, g38763, g38767, g38770, g38774, g38775, g38780, g38781, g38784, g38788, g38789, g3880,
g38807, g38808, g3881, g38810, g38813, g38817, g38827, g38829, g38838, g3884, g38847, g38849, g38852, g38853, g38855, g38875, g38878, g38886, g38887, g38889, g38899, g38909, g38911, g38912, g38917,
g38923, g38924, g38927, g38938, g38941, g38944, g38945, g38949, g3895, g38962, g38967, g38980, g38991, g38998, g39006, g39013, g39014, g39016, g39018, g39019, g3903, g39030, g39032, g39037, g3904,
g39049, g39051, g3906, g39060, g39065, g39068, g39078, g39080, g39084, g39087, g39088, g3910, g39100, g39101, g39102, g39103, g39104, g39114, g39116, g3913, g39144, g39145, g39149, g39152, g3916,
g39162, g39164, g39174, g39176, g3918, g39182, g39192, g39195, g3920, g39208, g39213, g39216, g39223, g39231, g39232, g39240, g39244, g39250, g39251, g39267, g39282, g39285, g39286, g39287, g39290,
g39293, g39297, g39301, g39302, g3932, g39329, g3933, g39331, g39333, g39337, g39342, g3935, g39353, g39365, g39366, g39372, g39375, g39376, g39383, g39389, g3939, g39395, g39399, g3940, g39407,
g39412, g39415, g39418, g39419, g39422, g39426, g39427, g3943, g39430, g39432, g39435, g39445, g39449, g39452, g39457, g39461, g39463, g39464, g39465, g39471, g39477, g39481, g39489, g3949, g39490,
g39497, g395, g3950, g39500, g39509, g39510, g39513, g39515, g39522, g39525, g39542, g39545, g39546, g39549, g39555, g39558, g39570, g39573, g39578, g39585, g39593, g39602, g39603, g39604, g39609,
g39615, g3962, g39621, g39623, g39624, g39627, g39631, g39633, g39647, g39648, g39649, g39650, g39651, g39664, g39665, g39670, g39671, g39673, g39678, g3968, g39685, g39688, g39692, g39698, g39699,
g39709, g39711, g39718, g39722, g3973, g39731, g39744, g39748, g3975, g39751, g3976, g39766, g39767, g3977, g39770, g39775, g39787, g39790, g39814, g39817, g39819, g3982, g39820, g39823, g39825,
g39826, g3983, g39834, g39835, g39836, g39845, g3985, g39857, g39864, g39865, g39866, g39869, g39874, g39878, g39884, g39887, g39890, g39892, g39894, g39901, g39902, g39903, g39905, g39910, g39920,
g39925, g39936, g3994, g39941, g39945, g39950, g39951, g39954, g39955, g39964, g39965, g39968, g39976, g39979, g3998, g39981, g39983, g39984, g39990, g39993, g39994, g39997, g39998, g40008, g40013,
g40015, g40017, g40019, g40027, g40042, g40046, g40047, g40059, g40062, g40063, g40066, g4007, g40079, g40091, g40092, g40094, g40099, g40100, g40103, g40118, g40120, g4013, g40132, g40139, g40142,
g40143, g40147, g40148, g40151, g40152, g40156, g40159, g40165, g4017, g40174, g40191, g40192, g40194, g40199, g40203, g40210, g40211, g40216, g40219, g4022, g40220, g40225, g40229, g40231, g40233,
g40239, g40246, g40253, g40258, g4026, g40263, g40265, g4027, g40272, g40279, g40283, g40289, g40290, g40295, g40299, g40300, g40302, g40304, g40308, g4031, g40320, g40322, g40323, g40346, g40353,
g40366, g40367, g40372, g40378, g40383, g40386, g40389, g4039, g40392, g4040, g40402, g40404, g40424, g40426, g40429, g40433, g40435, g40436, g40437, g4045, g40456, g40459, g40467, g40469, g40470,
g40471, g40475, g40476, g40480, g40497, g40498, g40503, g40505, g40506, g4051, g40510, g4052, g40525, g40527, g40528, g4053, g40533, g40536, g40539, g40547, g40550, g40556, g40557, g40562, g40567,
g40568, g40578, g40581, g40586, g40589, g40595, g40608, g40611, g40616, g40618, g40621, g40625, g40630, g40632, g40640, g40647, g40648, g4065, g40661, g40662, g40666, g40667, g40675, g40678, g40683,
g40686, g40698, g4070, g40705, g40707, g40711, g40714, g40715, g40717, g40733, g40734, g40738, g40739, g40740, g40747, g40749, g4075, g40754, g40760, g40762, g40764, g40765, g40766, g40768, g40769,
g40771, g40774, g40779, g40783, g40788, g40789, g4079, g40794, g408, g40816, g40818, g40828, g40842, g4085, g40851, g40854, g4087, g40873, g40874, g40878, g40883, g40891, g40892, g40897, g40907,
g40911, g40917, g4092, g40927, g40928, g40930, g40939, g4094, g40942, g40943, g40944, g40945, g40947, g40951, g40958, g40966, g4097, g40970, g40972, g4098, g40985, g40989, g4099, g40995, g41004,
g41006, g41015, g4102, g41026, g41027, g41028, g4103, g41034, g4104, g41040, g41044, g41045, g41047, g41056, g41071, g41078, g4109, g41090, g41093, g41095, g41100, g41103, g4111, g41110, g41114,
g41117, g41119, g4112, g41126, g41134, g41166, g4117, g41171, g41173, g41174, g41186, g41193, g41196, g41197, g41198, g41205, g41206, g41207, g41222, g41228, g41229, g41236, g41237, g41238, g4124,
g41242, g41245, g41249, g41273, g41278, g41284, g41288, g41289, g41300, g41304, g41307, g4131, g41311, g41321, g41328, g4133, g41331, g4134, g41343, g41345, g41347, g41350, g41356, g41360, g41368,
g41372, g41374, g41379, g41383, g41386, g41389, g41406, g41412, g41413, g41417, g41419, g41422, g41428, g4143, g41430, g41442, g41443, g41452, g41460, g41466, g41467, g41473, g41498, g41509, g4151,
g41511, g41516, g41537, g41538, g41540, g41543, g41547, g4155, g41552, g4156, g41566, g41569, g41572, g41573, g41582, g41584, g41595, g41598, g41626, g41631, g41635, g41640, g41649, g41650, g41653,
g41654, g41657, g41672, g41679, g41682, g41683, g41685, g41687, g41689, g41690, g41694, g41714, g41716, g41723, g41727, g41730, g41734, g41735, g41737, g4174, g41740, g41744, g41748, g4175, g41750,
g41751, g41752, g41753, g41757, g41761, g41762, g41763, g41765, g41766, g41769, g41770, g41775, g41777, g4178, g41780, g41782, g41797, g41799, g41800, g41805, g4181, g41814, g41816, g41819, g41821,
g41826, g41838, g41842, g41848, g41851, g41859, g41861, g41862, g41863, g41864, g41866, g41867, g41873, g41875, g41876, g41878, g41880, g41884, g41889, g41890, g41892, g41895, g41896, g4190, g41904,
g41907, g41913, g4192, g41928, g41930, g41931, g41932, g41938, g41959, g41962, g41966, g41971, g41974, g41976, g41977, g41980, g41985, g41986, g41988, g41990, g41999, g42000, g42001, g42003, g42032,
g42035, g42036, g42037, g42041, g42046, g42056, g42065, g42066, g42067, g42079, g4208, g42082, g42085, g42086, g42102, g42103, g42104, g42105, g42108, g42113, g42114, g42121, g42122, g42129, g42134,
g42135, g42137, g4214, g42147, g42148, g42149, g42155, g4216, g42166, g4217, g42175, g42182, g42186, g42192, g42200, g42204, g42205, g42211, g42214, g42215, g42216, g42218, g42219, g42220, g4223,
g42233, g42238, g4224, g42243, g42245, g4225, g42252, g42254, g42257, g42258, g42259, g42262, g42265, g4227, g42274, g42278, g42291, g42295, g423, g42300, g42303, g42305, g42309, g42311, g42314,
g42317, g42318, g42323, g42327, g4233, g42335, g4234, g42343, g42344, g42345, g42347, g42351, g42354, g42359, g42360, g42361, g42372, g42376, g42377, g42387, g42390, g42392, g42397, g42400, g42401,
g42402, g42404, g4241, g42422, g42425, g42427, g4243, g42432, g42441, g42442, g42444, g42447, g4245, g42453, g42454, g42455, g42458, g42459, g42466, g42468, g42471, g42472, g42473, g42475, g42477,
g42485, g42494, g42499, g425, g42500, g42506, g42515, g42521, g42529, g42533, g42539, g42543, g42549, g4255, g42558, g42564, g4257, g42573, g42577, g42578, g42582, g42586, g42589, g42592, g426,
g4260, g42600, g42602, g42604, g4261, g42612, g42621, g42630, g42631, g42637, g42638, g42642, g42657, g42667, g42669, g42692, g42694, g42695, g42697, g42711, g42717, g42721, g42722, g42723, g42728,
g42729, g42730, g42738, g42740, g42743, g42744, g42750, g42755, g42757, g42758, g42759, g42761, g42767, g42772, g42775, g42779, g42781, g42782, g42784, g42788, g4279, g42792, g42801, g42802, g42816,
g42819, g42824, g42827, g42835, g42839, g42840, g42848, g42852, g42853, g42858, g42859, g42860, g42865, g4287, g42871, g42872, g42873, g42880, g42894, g42918, g42921, g42926, g42928, g42933, g42941,
g42949, g42950, g42953, g42962, g42963, g42971, g42972, g42975, g42984, g42986, g42987, g42989, g4299, g43000, g43003, g43005, g43006, g43007, g43009, g4301, g43010, g43011, g43012, g43014, g4302,
g43021, g43032, g43042, g43047, g43048, g43057, g43080, g43081, g43084, g43092, g43100, g43107, g43108, g43110, g43121, g43123, g43126, g43131, g43144, g43148, g43154, g43157, g43163, g43164, g43174,
g43175, g43177, g43180, g43184, g43185, g4319, g43191, g43193, g43195, g43196, g43199, g43202, g43203, g43205, g43207, g43210, g43226, g43228, g43229, g43230, g43232, g4324, g43243, g43256, g4326,
g43275, g4328, g43286, g43294, g43307, g4331, g43315, g43317, g43319, g43320, g4333, g43336, g43337, g43338, g43339, g43344, g43351, g43352, g43362, g4337, g43371, g43375, g43376, g43377, g43395,
g43398, g434, g43400, g43404, g43423, g43425, g43430, g43442, g43447, g4345, g43451, g43465, g43474, g43481, g43486, g4349, g43493, g43497, g43498, g43499, g4350, g43505, g43508, g43513, g43514,
g43516, g43526, g43527, g43529, g4353, g4354, g4355, g43552, g43553, g43572, g43583, g43589, g4359, g43593, g43595, g43596, g43598, g43600, g43603, g43606, g43607, g43610, g43613, g43618, g43625,
g43629, g43636, g43651, g43654, g43664, g4368, g43685, g43686, g4369, g43697, g43700, g43708, g43712, g43715, g43716, g43720, g43724, g43727, g4373, g43731, g43733, g43735, g43737, g4374, g43741,
g43742, g43743, g43748, g43754, g43767, g43769, g43771, g43777, g43778, g43779, g4378, g43783, g43788, g43793, g43797, g43801, g43817, g4383, g43838, g4384, g43843, g43850, g43853, g43861, g43866,
g43875, g43886, g43887, g43895, g439, g43900, g43907, g43908, g43909, g43915, g43917, g4392, g43923, g43925, g43929, g43933, g43941, g43946, g43949, g4395, g43950, g43962, g43965, g43975, g43982,
g43987, g43989, g43992, g43997, g44000, g44004, g44005, g44006, g44007, g44021, g44025, g44026, g4403, g44032, g44034, g44039, g44045, g44049, g44055, g44062, g44067, g44068, g4407, g44073, g44078,
g4408, g4409, g44099, g44100, g44107, g44111, g44114, g44125, g44132, g4414, g44143, g44144, g44146, g44151, g44152, g44154, g44160, g44161, g44162, g44167, g44169, g4417, g44172, g44177, g44180,
g44189, g44192, g442, g44201, g44206, g44212, g44213, g4422, g44226, g44235, g44236, g44237, g44240, g44250, g44255, g44257, g44279, g44302, g4431, g44312, g44314, g44316, g44318, g44327, g44328,
g44329, g44330, g44367, g44369, g44370, g44378, g44379, g4438, g44380, g44391, g44394, g44396, g44404, g44408, g44413, g44417, g44422, g44430, g44431, g44433, g44434, g44435, g44437, g44461, g44465,
g44471, g44474, g44475, g44476, g44483, g44490, g44492, g44497, g445, g44502, g44506, g44508, g4451, g44536, g44544, g44552, g44558, g4456, g44570, g44573, g44575, g44577, g4458, g44580, g44587,
g44593, g44597, g446, g44602, g44608, g44615, g44621, g44622, g44624, g4463, g44636, g44638, g4464, g44644, g44647, g44651, g4467, g44671, g44673, g44685, g44689, g44691, g44696, g44698, g4470,
g44702, g4471, g44712, g44715, g44716, g4472, g44721, g44726, g44738, g4474, g44741, g44745, g44748, g4475, g44757, g4476, g44760, g44779, g4478, g44780, g44791, g4480, g44802, g44803, g44806,
g4481, g44813, g44816, g44827, g44834, g44843, g44845, g44850, g44853, g44854, g44857, g44868, g4487, g44875, g44876, g44879, g4488, g44893, g449, g44900, g44903, g44905, g44911, g44913, g44919,
g44921, g44923, g44927, g44942, g44943, g44950, g44951, g44957, g44963, g44966, g44973, g44990, g44993, g44998, g4500, g45002, g45008, g45011, g45013, g45016, g45018, g45033, g45034, g45037, g4504,
g45040, g45051, g45052, g45055, g45057, g45061, g45067, g45068, g4507, g45071, g45075, g45079, g45080, g45081, g45093, g45103, g45106, g4511, g45112, g45114, g45116, g45123, g45125, g45131, g4514,
g45146, g45148, g45149, g45153, g45154, g45157, g45171, g45172, g45179, g45188, g45190, g45212, g45213, g45215, g45217, g45230, g45231, g45249, g45255, g45264, g45269, g4527, g45279, g45283, g45284,
g45303, g45312, g45315, g45319, g45327, g4533, g45334, g45340, g45347, g45358, g45363, g45366, g45371, g45381, g45383, g45391, g45400, g45407, g45409, g45411, g45423, g45431, g45434, g45435, g45436

Regulon: augustus_masked-scaffold16133-abinit-gene-0.0 targets
